Miro GTPase Cycle

Organism: Danio rerio
Source: Reactome R-DRE-9715370

Inferred computationally, by protein orthology, from the curated human pathway; names of forms and residue numbers follow that pathway's proteins.

Part of: Signaling by Rho GTPases, Miro GTPases and RHOBTB3
Sub-pathways:
- RHOT2 GTPase cycle
- RHOT1 GTPase cycle

PMID: 16212495, 17035353, 23732472, 29222186, 26707701, 28610953, 29364559, 31894645, 24071720

Members (sub-pathways included) (4): A0A0R4IDG7, mfn2, rhot1a, rhot2